Organism: Rattus norvegicus (translated from human by orthology)
Modification: phosphorylation
Evidence: text mining, prediction, high-throughput screens or automatic expansion of pathway diagrams; not curated as such by hand; the effect may be indirect

Proteins and sites reported downstream:
Cbl: Tyr699 [REACH; PMID 20940296]
Plcg1: Tyr783 [NCI-PID; PMID 15010370, 9550384]; Tyr1253 [NCI-PID; PMID 15010370, 9550384]

Upstream protein: Vav1